Organism: Candidatus Methylopumilus turicensis. Proteins placed by automatic annotation (unreviewed entries).

Sub-pathway: isopentenyl diphosphate from 1-deoxy-D-xylulose 5-phosphate
Step 1 of 6: 1-deoxy-D-xylulose-5-phosphate reductoisomerase (EC 1.1.1.267). Genes: dxr (BN1209_0854, A0A0B7IZP6)
  2-C-methyl-D-erythritol 4-phosphate + NADP(+) = 1-deoxy-D-xylulose 5-phosphate + NADPH + H(+) [RHEA:13717]
Step 2 of 6: 2-C-methyl-D-erythritol 4-phosphate cytidylyltransferase (EC 2.7.7.60). Genes: ispD (BN1209_0680, A0A0B7IU14)
  2-C-methyl-D-erythritol 4-phosphate + CTP + H(+) = 4-CDP-2-C-methyl-D-erythritol + diphosphate [RHEA:13429]
Step 3 of 6: 4-(cytidine 5'-diphospho)-2-C-methyl-D-erythritol kinase (EC 2.7.1.148). Genes: ispE (BN1209_0406, A0A0B7IY72)
  4-CDP-2-C-methyl-D-erythritol + ATP = 4-CDP-2-C-methyl-D-erythritol 2-phosphate + ADP + H(+) [RHEA:18437]
Step 4 of 6: 2-C-methyl-D-erythritol 2,4-cyclodiphosphate synthase (EC 4.6.1.12). Genes: ispF (BN1209_0681, A0A0B7ITW1)
  4-CDP-2-C-methyl-D-erythritol 2-phosphate = 2-C-methyl-D-erythritol 2,4-cyclic diphosphate + CMP [RHEA:23864]
Step 5 of 6: (E)-4-hydroxy-3-methylbut-2-enyl-diphosphate synthase (flavodoxin) (EC 1.17.7.3). Genes: ispG (BN1209_0804, A0A0B7IZK3)
  (2E)-4-hydroxy-3-methylbut-2-enyl diphosphate + oxidized [flavodoxin] + H2O + 2 H(+) = 2-C-methyl-D-erythritol 2,4-cyclic diphosphate + reduced [flavodoxin] [RHEA:43604]
Step 6 of 6: 4-hydroxy-3-methylbut-2-enyl diphosphate reductase (EC 1.17.7.4). Genes: ispH (BN1209_1684, A0A0B7J051)
  dimethylallyl diphosphate + 2 oxidized [2Fe-2S]-[ferredoxin] + H2O = (2E)-4-hydroxy-3-methylbut-2-enyl diphosphate + 2 reduced [2Fe-2S]-[ferredoxin] + 2 H(+) [RHEA:24825]
  isopentenyl diphosphate + 2 oxidized [2Fe-2S]-[ferredoxin] + H2O = (2E)-4-hydroxy-3-methylbut-2-enyl diphosphate + 2 reduced [2Fe-2S]-[ferredoxin] + 2 H(+) [RHEA:24488]

Pathway: isopentenyl diphosphate biosynthesis via DXP pathway (isoprenoid biosynthesis) in Candidatus Methylopumilus turicensis.
